MapMan bin: Protein modification > phosphorylation > protein serine/threonine phosphatase superfamily > PPP Fe-Zn-dependent phosphatase families
Species: Lotus japonicus
Database: MapMan bin assignment (PLAZA 5.0)
Identifier: 18.4.25.1
Parent bin: Protein modification > phosphorylation > protein serine/threonine phosphatase superfamily
Child terms with annotated genes: Protein modification > phosphorylation > protein serine/threonine phosphatase superfamily > PPP Fe-Zn-dependent phosphatase families > PP1-class phosphatase (8); Protein modification > phosphorylation > protein serine/threonine phosphatase superfamily > PPP Fe-Zn-dependent phosphatase families > PP2A-class  phosphatase complexes (31); Protein modification > phosphorylation > protein serine/threonine phosphatase superfamily > PPP Fe-Zn-dependent phosphatase families > PP4-class phosphatase complex (4); Protein modification > phosphorylation > protein serine/threonine phosphatase superfamily > PPP Fe-Zn-dependent phosphatase families > PP5-class phosphatase (1); Protein modification > phosphorylation > protein serine/threonine phosphatase superfamily > PPP Fe-Zn-dependent phosphatase families > PP6-class phosphatase (1); Protein modification > phosphorylation > protein serine/threonine phosphatase superfamily > PPP Fe-Zn-dependent phosphatase families > PP7-class phosphatase (2); Protein modification > phosphorylation > protein serine/threonine phosphatase superfamily > PPP Fe-Zn-dependent phosphatase families > PPKL-class phosphatase (BSU/BSL) (3); Protein modification > phosphorylation > protein serine/threonine phosphatase superfamily > PPP Fe-Zn-dependent phosphatase families > Shewanella-like phosphatase (SLP) (2)

Protein modification > phosphorylation > protein serine/threonine phosphatase superfamily > PPP Fe-Zn-dependent phosphatase families > PP1-class phosphatase (8):
- LjContig00141g0015736
- Lj4g0012196
- Lj1g0025519
- Lj5g0015686
- Lj3g0005765
- Lj6g0005616
- Lj5g0021173
- Lj1g0018705

Protein modification > phosphorylation > protein serine/threonine phosphatase superfamily > PPP Fe-Zn-dependent phosphatase families > PP2A-class  phosphatase complexes (31):
- Lj1g0001197
- Lj1g0006492
- Lj1g0006540
- Lj1g0011421
- Lj2g0004455
- Lj2g0012333
- Lj2g0013071
- Lj2g0015455
- Lj2g0018760
- Lj3g0003908
- Lj3g0007246
- Lj3g0022944
- Lj4g0002142
- Lj4g0005644
- Lj4g0007701
- Lj4g0011015
- Lj4g0015535
- Lj4g0018451
- Lj4g0023442
- Lj5g0000314
- Lj5g0001370
- Lj5g0008570
- Lj5g0016587
- Lj5g0017939
- Lj5g0020334
- Lj5g0021370
- Lj5g0027276
- Lj6g0020320
- Lj6g0023721
- LjContig00564g0013465
- LjContig00564g0023194

Protein modification > phosphorylation > protein serine/threonine phosphatase superfamily > PPP Fe-Zn-dependent phosphatase families > PP4-class phosphatase complex (4):
Lj3g0017971 Lj4g0024803 Lj6g0011835 LjContig00272g0020991

Protein modification > phosphorylation > protein serine/threonine phosphatase superfamily > PPP Fe-Zn-dependent phosphatase families > PP5-class phosphatase (1):
- Lj6g0018112

Protein modification > phosphorylation > protein serine/threonine phosphatase superfamily > PPP Fe-Zn-dependent phosphatase families > PP6-class phosphatase (1):
Lj5g0023704

Protein modification > phosphorylation > protein serine/threonine phosphatase superfamily > PPP Fe-Zn-dependent phosphatase families > PP7-class phosphatase (2):
Lj3g0016356, LjContig00247g0006698

Protein modification > phosphorylation > protein serine/threonine phosphatase superfamily > PPP Fe-Zn-dependent phosphatase families > PPKL-class phosphatase (BSU/BSL) (3):
- Lj3g0000823
- Lj3g0004215
- Lj5g0020187

Protein modification > phosphorylation > protein serine/threonine phosphatase superfamily > PPP Fe-Zn-dependent phosphatase families > Shewanella-like phosphatase (SLP) (2):
- Lj1g0002201
- LjContig00141g0005241
